Vesicle trafficking > post-Golgi trafficking > vesicle tethering > RAB-GTPase activities > B-class RAB GTPase
Brassica napus, MapMan bin assignment (PLAZA 5.0)

Identifier: 22.3.4.1.2
Parent bin: Vesicle trafficking > post-Golgi trafficking > vesicle tethering > RAB-GTPase activities

Genes assigned to this bin (8):
- A01p02860
- A01p20210
- A03p63910
- A08p12920
- C01p03180
- C01p25350
- C07p48620
- C07p61370
